Clusters of the STRING functional association network
Organism: Bacillus subtilis subsp. subtilis str. 168

Ribosome: rplK, rplA, rplJ, rplL, rpoB, rpsL, rpsG, fusA, rpsJ, rplC, rplD, rplW, rplB, rpsS, rplV, rpsC, rplP, rpmC, rpsQ, rplNA, rplX, rplE, rpsNA, rpsH, rplF, rplR, rpsE, rpmD, rplO, infA, rpmJ, rpsM, rpsK, rpoA, rplQ, rplM, rpsI, rpmF, rpmB, rpsP, rplS, rpsB, rpsO, rpsT, rpmA, rplU, rplT, rpmI, infC, rpsD, rplI, rpsR, rpsF
LysR substrate binding domain, and Isomerase: ycgK, ycgL, ftsR, yraN, yraM
Mixed, incl. UmuC domain, and YolD-like protein: splA, splB, yobH, yozK, yozL, yqkE, yqkC, yqkB, yqkA, yqjZ, yqjY, yqjX, polYB, yqzH, polYA, ywjD, ywdJ, ywdI
Primosome: dnaD, dnaG, dnaI, dnaB, dnaC
Mixed, incl. UmuC domain, and YolD-like protein: yobH, yozK, yozL, yqkC, yqkB, yqkA, yqjZ, yqjY, yqjX, polYB, yqzH, polYA, ywjD
UmuC domain, and YolD-like protein: yobH, yozK, yozL, yqjX, polYB
Mixed, incl. FeS cluster biogenesis, and Antibiotic biosynthesis monooxygenase: yqkC, yqkB, yqkA, yqjZ, yqjY
Mixed, incl. Two-component system, and LrgA family: natK, natR, natA, natB, dctB, dctS, dctR, dctP, ydhC, yflS, citS, citT, yflP, citM, yflN, lrgB, lrgA, lytT, lytS, yufL, yufM, maeN, lytR, ywqO, ywqN, ywqM, ywqG, ywpD, ywkB, maeA, ywhA, ywbO, ywbI, cidA, ywbG, ywbF, ywbE, cimH, citH, yxzK, yxaC
Mixed, incl. Cytolysis, and LytTr DNA-binding domain: natK, natR, natA, natB, lrgB, lrgA, lytT, lytS, lytR, ywqO, ywqN, ywqM, ywpD, ywbO, ywbI, cidA, ywbG, ywbF, ywbE, yxzK, yxaC
Mixed, incl. Cytolysis, and CidB/LrgB family: lrgB, lrgA, lytT, lytS, lytR, ywbI, cidA, ywbG, ywbF, yxzK, yxaC
Cytolysis, and 5TMR of 5TMR-LYT: lrgB, lrgA, lytT, lytS, lytR
P-type sodium transporter activity, and LytTr DNA-binding domain: natK, natR, natA, natB, ywpD
Mixed, incl. Signal transduction response regulator, citrate/malate metabolism, and Citrate transport: dctB, dctS, dctR, dctP, ydhC, yflS, citS, citT, yflP, citM, yflN, yufL, yufM, maeN, ywqG, ywkB, maeA, ywhA, cimH, citH
Mixed, incl. 2-hydroxycarboxylate transporter, and Single cache domain 3: dctB, dctS, dctR, dctP, yflS, yufL, yufM, maeN, ywkB, maeA, cimH, citH
Mixed, incl. 2-hydroxycarboxylate transporter, and Single cache domain 3: yflS, yufL, yufM, maeN, ywkB, maeA
Mixed, incl. Signal transduction response regulator, citrate/malate metabolism, and GntR, C-terminal: ydhC, citS, citT, yflP, ywhA
Mixed, incl. Peptide transport, and Cell wall macromolecule catabolic process: amhX, ycgA, yfmB, phoE, yhjB, yhjC, yhjN, yhjO, yhjP, yjzD, yjaU, med, comZ, appD, appF, appB, appC, oppA, oppB, oppC, oppD, oppF, yjcK, yjcL, dppA, dppB, dppC, dppD, dppE, ldcA, ykfB, ykfC, ykfD, ykvA, eag, ykwB, ykoA, ykpA, cgeE, yqzM, yufK, nupN, nupO, nupP, nupQ, yvaK
Mixed, incl. Peptide transport, and Cell wall macromolecule catabolic process: amhX, ycgA, yfmB, phoE, yhjB, yhjC, yhjN, yhjO, yhjP, appD, appF, appB, appC, oppA, oppB, oppC, oppD, oppF, yjcK, yjcL, dppA, dppB, dppC, dppD, dppE, ldcA, ykfB, ykfC, ykfD, cgeE, nupN, nupO, nupP, nupQ, yvaK
Peptide transport, and Cell wall macromolecule catabolic process: yhjN, yhjO, yhjP, appD, appF, appB, appC, oppA, oppB, oppC, oppD, oppF, dppA, dppB, dppC, dppD, dppE, ldcA, ykfB, ykfC, ykfD, nupN, nupO, nupP, nupQ
Peptide transport, and Cell wall macromolecule catabolic process: appD, appF, appB, appC, oppA, oppB, oppC, oppD, oppF, dppA, dppB, dppC, dppD, dppE, ldcA, ykfB, ykfC, ykfD
beta-Lactam resistance: oppA, oppB, oppC, oppD, oppF
Peptide transport: dppA, dppB, dppC, dppD, dppE
Mixed, incl. Protein of unknown function DUF3311, and Sodium/solute symporter: ycgA, yfmB, yhjB, yhjC, yjcK, yjcL
Ribosome: rplA, rplJ, rplL, rpsG, fusA, rpsJ, rplC, rplD, rplW, rplB, rpsS, rplV, rpsC, rplP, rpmC, rpsQ, rplNA, rplX, rplE, rpsNA, rpsH, rplF, rplR, rpsE, rpmD, rplO, infA, rpmJ, rpsM, rpsK, rpoA, rplQ, rplM, rpsI, rpmF, rpmB, rpsP, rplS, rpsB, rpsO, rpsT, rpmA, rplU, rplT, rpsD, rplI, rpsR, rpsF
Mixed, incl. ABC-transporter extension domain, and Acetyltransferase (GNAT) family: ykwB, ykoA, ykpA, yqzM, yufK
Mixed, incl. Toxin-antitoxin system, and Domain of unknown function DUF5082: ycdA, yezG, yeeF, yisN, yjgA, yjhA, yjhB, ylaE, rttM, rttL, yocC, yocD, rttG, rttF, yrpD, yuzF, yueE, yueD, yueC, yueB, yukB, yukC, yukD, yukE, ywqL, rttO, rttN, ywqI, ywqH, ywoF, yxxE, rtbE, rtbD, yxiC, yxiB, abnB, yxzL
Mixed, incl. Toxin-antitoxin system, and Domain of unknown function DUF5082: yezG, yeeF, yisN, yjgA, yjhA, yjhB, rttM, rttL, rttG, rttF, yuzF, yueE, yueD, yueC, yueB, yukB, yukC, yukD, yukE, ywqL, rttO, rttN, ywqI, ywqH, yxxE, rtbE, rtbD, yxiC, yxiB, abnB, yxzL
Toxin-antitoxin system, and Protein of unknown function DUF5344: yezG, yeeF, rttM, rttL, rttG, rttF, ywqL, rttO, rttN, ywqI, ywqH, yxxE, rtbE, rtbD, yxiC
Mixed, incl. Pre-toxin TG, and Protein of unknown function DUF5344: rttG, rttF, yxxE, rtbE, rtbD, yxiC
Mixed, incl. Domain of unknown function DUF5082, and Protein of unknown function DUF5344: ywqL, rttO, rttN, ywqI, ywqH
Mixed, incl. ESAT-6-like superfamily, and Diol biosynthetic process: yisN, yuzF, yueE, yueD, yueC, yueB, yukB, yukC, yukD, yukE
Mixed, incl. ESAT-6-like superfamily, and FtsK domain: yueB, yukB, yukC, yukD, yukE
Mixed, incl. Peptidase family S66, and YrpD-like superfamily: ycdA, ylaE, yocC, yocD, yrpD, ywoF
rRNA-binding, and Ribosome disassembly: rpsG, fusA, rplC, rplD, rplW, rplB, rplV, rpsC, rpmC, rpsQ, rplNA, rplX, rplE, rpsNA, rpsH, rplF, rplR, rpmD, rplO, infA, rpmJ, rpsM, rpsK, rpoA, rplQ
Mostly uncharacterized, incl. Valine, leucine and isoleucine degradation, and UspA: ybzH, ybcL, ydbO, yebD, ykvS, ykzS, yqjE, yqjD, yqjC, yqjB, yxkF, yxiS, deaD, yxzJ, yxiK, yxiJ, yxiI, yxzG, yxiH, yxiG, yxzC, yxiF, yxxG, wapA, yxxF, yxiE, yxeR
Mostly uncharacterized, incl. UspA, and Toxin: yebD, yxkF, yxiS, deaD, yxzJ, yxiK, yxiJ, yxiI, yxzG, yxiH, yxiG, yxzC, yxiF, yxxG, wapA, yxiE, yxeR
Uncharacterized: yxiK, yxiJ, yxiI, yxzG, yxiH, yxiG, yxzC, yxiF
Mixed, incl. UspA, and Amine transport: yebD, yxkF, yxiS, yxiE, yxeR
Mixed, incl. Acetyl-CoA carboxylase carboxyl transferase, beta subunit, and Glyoxalase I, conserved site: ybzH, ybcL, ydbO, ykvS, ykzS, yqjE, yqjD, yqjC, yqjB, yxxF
Mixed, incl. Cation efflux family, and HTH ArsR-type DNA-binding domain: ybzH, ybcL, ydbO, ykvS, yxxF
